A KEGG organism pathway
Organism: Mesorhizobium maamorense (Prokaryotes > Bacteria > Alphaproteobacteria > Mesorhizobium)
Projected from a reference pathway through KEGG orthologs, so not all of it need apply to this organism.
Only part of this genome's gene assignments is listed here.

Reactions
* L-Arginine => L-Arginyl-tRNA(Arg). ATP + L-Arginine + tRNA(Arg) <=> AMP + Diphosphate + L-Arginyl-tRNA(Arg) (R03646, EC 6.1.1.19). Catalysed by arginyl-tRNA synthetase: argS (ACIU1A_12910).
* L-Asparaginyl-tRNA(Asn) => L-Aspartyl-tRNA(Asn). L-Asparaginyl-tRNA(Asn) + L-Glutamate + Orthophosphate + ADP <=> L-Aspartyl-tRNA(Asn) + L-Glutamine + ATP + H2O (R04212, EC 6.3.5.6). Catalysed by aspartyl-tRNA(Asn)/glutamyl-tRNA(Gln) amidotransferase subunit B: gatB (ACIU1A_10125); aspartyl-tRNA(Asn)/glutamyl-tRNA(Gln) amidotransferase subunit C: gatC (ACIU1A_11590).
* L-Cysteine => L-Cysteinyl-tRNA(Cys). ATP + L-Cysteine + tRNA(Cys) <=> AMP + Diphosphate + L-Cysteinyl-tRNA(Cys) (R03650, EC 6.1.1.16). Catalysed by cysteinyl-tRNA synthetase: cysS (ACIU1A_07175).
* Glutaminyl-tRNA => L-Glutamyl-tRNA(Gln). Glutaminyl-tRNA + L-Glutamate + Orthophosphate + ADP <=> L-Glutamyl-tRNA(Gln) + L-Glutamine + ATP + H2O (R03905, EC 6.3.5.7). Catalysed by aspartyl-tRNA(Asn)/glutamyl-tRNA(Gln) amidotransferase subunit B: gatB; aspartyl-tRNA(Asn)/glutamyl-tRNA(Gln) amidotransferase subunit C: gatC.
* Glycine => Glycyl-tRNA(Gly). ATP + Glycine + tRNA(Gly) <=> AMP + Diphosphate + Glycyl-tRNA(Gly) (R03654, EC 6.1.1.14). Catalysed by glycyl-tRNA synthetase beta chain: glyS (ACIU1A_05830).
* L-Isoleucine => L-Isoleucyl-tRNA(Ile). ATP + L-Isoleucine + tRNA(Ile) <=> AMP + Diphosphate + L-Isoleucyl-tRNA(Ile) (R03656, EC 6.1.1.5). Catalysed by isoleucyl-tRNA synthetase: ileS (ACIU1A_08075).
* L-Leucine => L-Leucyl-tRNA. ATP + L-Leucine + tRNA(Leu) <=> AMP + Diphosphate + L-Leucyl-tRNA (R03657, EC 6.1.1.4). Catalysed by leucyl-tRNA synthetase: leuS (ACIU1A_26395).
* L-Methionyl-tRNA + 10-Formyltetrahydrofolate <=> Tetrahydrofolate + N-Formylmethionyl-tRNA (R03940, EC 2.1.2.9). Catalysed by methionyl-tRNA formyltransferase: fmt (ACIU1A_29090).
* L-Phenylalanine => L-Phenylalanyl-tRNA(Phe). ATP + L-Phenylalanine + tRNA(Phe) <=> AMP + Diphosphate + L-Phenylalanyl-tRNA(Phe) (R03660, EC 6.1.1.20). Catalysed by phenylalanyl-tRNA synthetase alpha chain: pheS (ACIU1A_29915); phenylalanyl-tRNA synthetase beta chain: pheT (ACIU1A_29920).
* L-Proline => L-Prolyl-tRNA(Pro). ATP + L-Proline + tRNA(Pro) <=> AMP + Diphosphate + L-Prolyl-tRNA(Pro) (R03661, EC 6.1.1.15). Catalysed by prolyl-tRNA synthetase: proS (ACIU1A_13820).
* L-Serine => L-Seryl-tRNA(Ser). ATP + L-Serine + tRNA(Ser) <=> AMP + Diphosphate + L-Seryl-tRNA(Ser) (R03662, EC 6.1.1.11). Catalysed by seryl-tRNA synthetase: serS (ACIU1A_12870).
* L-Threonine => L-Threonyl-tRNA(Thr). ATP + L-Threonine + tRNA(Thr) <=> AMP + Diphosphate + L-Threonyl-tRNA(Thr) (R03663, EC 6.1.1.3). Catalysed by threonyl-tRNA synthetase: thrS (ACIU1A_12495).
* L-Tryptophan => L-Tryptophanyl-tRNA(Trp). ATP + L-Tryptophan + tRNA(Trp) <=> AMP + Diphosphate + L-Tryptophanyl-tRNA(Trp) (R03664, EC 6.1.1.2). Catalysed by tryptophanyl-tRNA synthetase: trpS (ACIU1A_30795).
* L-Aspartate => L-Aspartyl-tRNA(Asp). tRNA(Asp) + L-Aspartate + ATP <=> L-Aspartyl-tRNA(Asp) + Diphosphate + AMP (R05577, EC 6.1.1.12). Catalysed by aspartyl-tRNA synthetase: aspS (ACIU1A_08500).
* L-Glutamate => L-Glutamyl-tRNA(Glu). tRNA(Glu) + L-Glutamate + ATP <=> L-Glutamyl-tRNA(Glu) + Diphosphate + AMP (R05578, EC 6.1.1.17). Catalysed by glutamyl-tRNA synthetase: gltX (ACIU1A_11405), gltX (ACIU1A_12120).
* L-Serine => L-Seryl-tRNA(Sec). ATP + L-Serine + tRNA(Sec) <=> AMP + Diphosphate + L-Seryl-tRNA(Sec) (R08218, EC 6.1.1.11). Catalysed by seryl-tRNA synthetase: serS.

Other genes on the map
* ACIU1A_10355: tRNA-Tyr [K14236]

Name of this pathway: Aminoacyl-tRNA biosynthesis - Mesorhizobium maamorense
KEGG pathway meor00970
Class: Genetic Information Processing > Translation
